YL32 (AGStecher/OMM12-Resource): docosahexaenoate biosynthesis III (6-desaturase, mammals)
Organism: Enterocloster clostridioformis
46 reactions and 3 genes.

reaction | equation | compartment | EC | gene rule | PMID
rxn00598_c0: Succinyl-CoA:acetyl-CoA C-acyltransferase | CoA + 3-Oxoadipyl-CoA → Acetyl-CoA + Succinyl-CoA | cytosol | 2.3.1.9, 2.3.1.16 | QQQ98115_1 | -
rxn00676_c0: acetyl-CoA:propanoyl-CoA 2-C-acetyltransferase | Acetyl-CoA + Propionyl-CoA ⇌ CoA + 2-Methylacetoacetyl-CoA | cytosol | 2.3.1.9, 2.3.1.16 | QQQ98115_1 | -
rxn00874_c0: butanoyl-CoA:acetyl-CoA C-butanoyltransferase | Acetyl-CoA + Butyryl-CoA ⇌ CoA + 3-Oxohexanoyl-CoA | cytosol | 2.3.1.9, 2.3.1.16 | QQQ98115_1 | -
rxn02680_c0: Octanoyl-CoA:acetyl-CoA C-acyltransferase | Acetyl-CoA + Octanoyl-CoA ⇌ CoA + 3-Oxodecanoyl-CoA | cytosol | 2.3.1.9, 2.3.1.16 | QQQ98115_1 | -
rxn02804_c0: myristoyl-CoA:acetylCoA C-myristoyltransferase | Acetyl-CoA + Myristoyl-CoA ⇌ CoA + 3-Oxopalmitoyl-CoA | cytosol | 2.3.1.9, 2.3.1.16 | QQQ98115_1 | -
rxn03243_c0: Decanoyl-CoA:acetyl-CoA C-acyltransferase | Acetyl-CoA + Decanoyl-CoA ⇌ CoA + 3-Oxododecanoyl-CoA | cytosol | 2.3.1.9, 2.3.1.16 | QQQ98115_1 | -
rxn03248_c0: Hexanoyl-CoA:acetyl-CoA C-acyltransferase | Acetyl-CoA + Hexanoyl-CoA ⇌ CoA + 3-Oxooctanoyl-CoA | cytosol | 2.3.1.9, 2.3.1.16 | QQQ98115_1 | -
rxn03796_c0: rxn03796 | CoA + Benzoyl acetyl-CoA ⇌ H+ + Acetyl-CoA + Benzoyl-CoA | cytosol | 2.3.1.9, 2.3.1.16 | QQQ98115_1 | -
rxn05831_c0: Acyl-CoA:acetyl-CoA C-acyltransferase | Acetyl-CoA + Acyl-CoA ⇌ CoA + 3-Oxoacyl-CoA | cytosol | 2.3.1.9, 2.3.1.16 | QQQ98115_1 | -
rxn06510_c0: Lauroyl-CoA:acetyl-CoA C-acyltransferase | Acetyl-CoA + Lauroyl-CoA ⇌ CoA + 3-Oxotetradecanoyl-CoA | cytosol | 2.3.1.9, 2.3.1.16 | QQQ98115_1 | -
rxn07681_c0: rxn07681 | Acetyl-CoA + OPC6-CoA ⇌ CoA + 3-Oxo-OPC8-CoA | cytosol | 2.3.1.9, 2.3.1.16 | QQQ98115_1 | -
rxn07685_c0: rxn07685 | Acetyl-CoA + OPC4-CoA ⇌ CoA + 3-Oxo-OPC6-CoA | cytosol | 2.3.1.9, 2.3.1.16 | QQQ98115_1 | -
rxn07689_c0: rxn07689 | Acetyl-CoA + (+)-7-Isojasmonic acid CoA ⇌ CoA + 3-Oxo-OPC4-CoA | cytosol | 2.3.1.9, 2.3.1.16 | QQQ98115_1 | -
rxn07727_c0: rxn07727 | Acetyl-CoA + (4Z,7Z,10Z,13Z,16Z,19Z)-Docosahexaenoyl-CoA ⇌ CoA + (6Z,9Z,12Z,15Z,18Z,21Z)-3-Oxotetracosahexa-6,9,12,15,18,21-enoyl-CoA | cytosol | 2.3.1.9, 2.3.1.16 | QQQ98115_1 | -
rxn07743_c0: rxn07743 | Acetyl-CoA + (4Z,7Z,10Z,13Z,16Z)-Docosapentaenoyl-CoA ⇌ CoA + (6Z,9Z,12Z,15Z,18Z)-3-Oxotetracosapenta-6,9,12,15,18-enoyl-CoA | cytosol | 2.3.1.9, 2.3.1.16 | QQQ98115_1 | -
rxn07880_c0: 7-methyl-3-oxo-6-octenoyl-CoA:acetyl-CoA C-acyltransferase | CoA + 7-Methyl-3-oxo-6-octenoyl-CoA ⇌ Acetyl-CoA + 5-Methylhex-4-enoyl-CoA | cytosol | 2.3.1.9, 2.3.1.16 | QQQ98115_1 | -
rxn07884_c0: 3-methylcrotonyl-CoA:acetyl-CoA C-acyltransferase | CoA + 5-Methyl-3-oxo-4-hexenoyl-CoA ⇌ H+ + Acetyl-CoA + Dimethylacryloyl-CoA | cytosol | 2.3.1.9, 2.3.1.16 | QQQ98115_1 | -
rxn02888_c0: 3-Hydroxyisopentyl-CoA hydro-lyase | 3-Hydroxyisovaleryl-CoA ⇌ H2O + H+ + Dimethylacryloyl-CoA | cytosol | 4.2.1.17 | QQR01419_1 | -
rxn02181_c0: 3-Hydroxypropionyl-CoA hydro-lyase | 3-Hydroxypropanoyl-CoA ⇌ H2O + Acrylyl-CoA | cytosol | 4.2.1.116 | QQR01419_1 | -
rxn02911_c0: (S)-3-Hydroxydodecanoyl-CoA hydro-lyase | (S)-3-Hydroxydodecanoyl-CoA ⇌ H2O + (2E)-Dodecenoyl-CoA | cytosol | 4.2.1.74 | QQR01419_1 | -
rxn02934_c0: (2S,3S)-3-Hydroxy-2-methylbutanoyl-CoA hydro-liase | 2-methyl-3-hydroxy-butyryl-CoA ⇌ H2O + Tiglyl-CoA | cytosol | 4.2.1.17 | QQR01419_1 | -
rxn13450_c0: Enoyl-CoA-hydratase-1 | H2O + H+ + Tiglyl-CoA ⇌ 3-Hydroxy-2-methyl-butyryl-CoA | cytosol | 4.2.1.17 | QQR01419_1 | -
rxn02949_c0: (S)-3-Hydroxyisobutyryl-CoA hydro-lyase | H2O + Methacrylyl-CoA ⇌ (S)-3-Hydroxyisobutyryl-CoA | cytosol | 4.2.1.17 | QQR01419_1 | -
rxn03240_c0: (S)-3-Hydroxyhexadecanoyl-CoA hydro-lyase | (S)-3-Hydroxyhexadecanoyl-CoA ⇌ H2O + (2E)-Hexadecenoyl-CoA | cytosol | 4.2.1.74 | QQR01419_1 | -
rxn03241_c0: (S)-3-Hydroxytetradecanoyl-CoA hydro-lyase | (S)-3-Hydroxytetradecanoyl-CoA ⇌ H2O + (2E)-Tetradecenoyl-CoA | cytosol | 4.2.1.74 | QQR01419_1 | -
rxn03245_c0: (S)-Hydroxydecanoyl-CoA hydro-lyase | (S)-Hydroxydecanoyl-CoA ⇌ H2O + (2E)-Decenoyl-CoA | cytosol | 4.2.1.74 | QQR01419_1 | -
rxn03247_c0: (S)-Hydroxyoctanoyl-CoA hydro-lyase | (S)-Hydroxyoctanoyl-CoA ⇌ H2O + (2E)-Octenoyl-CoA | cytosol | 4.2.1.74 | QQR01419_1 | -
rxn03250_c0: (S)-Hydroxyhexanoyl-CoA hydro-lyase | (S)-Hydroxyhexanoyl-CoA ⇌ H2O + (2E)-Hexenoyl-CoA | cytosol | 4.2.1.74 | QQR01419_1 | -
rxn03288_c0: acetyl-CoA C-acyltransferase, putative / 3-ketoacyl-CoA thiolase, putative | CoA + 3alpha,7alpha-Dihydroxy-5beta-24-oxocholestanoyl-CoA → Propionyl-CoA + Chenodeoxyglycocholoyl-CoA | cytosol | 2.3.1.9, 2.3.1.16 | QQQ98115_1 | -
rxn04274_c0: cis-2-Methyl-5-isopropylhexa-2,5-dienoyl-CoA hydro-lyase | H2O + cis-2-Methyl-5-isopropylhexa-2,5-dienoyl-CoA ⇌ 3-Hydroxy-2,6-dimethyl-5-methylene-heptanoyl-CoA | cytosol | 4.2.1.17 | QQR01419_1 | -
rxn04275_c0: trans-2-Methyl-5-isopropylhexa-2,5-dienoyl-CoA hydro-lyase | H2O + trans-2-Methyl-5-isopropylhexa-2,5-dienoyl-CoA ⇌ 3-Hydroxy-2,6-dimethyl-5-methylene-heptanoyl-CoA | cytosol | 4.2.1.17 | QQR01419_1 | -
rxn04751_c0: (3S)-3-hydroxyacyl-CoA hydro-lyase | H2O + 5-Carboxy-2-pentenoyl-CoA ⇌ H+ + (3S)-3-Hydroxyadipyl-CoA | cytosol | 4.2.1.17 | QQR01419_1 | -
rxn06216_c0: (3S)-3-Hydroxyacyl-CoA hydro-lyase | (S)-3-Hydroxyacyl-CoA ⇌ H2O + trans-2-Enoyl-CoA | cytosol | 4.2.1.74 | QQR01419_1 | -
rxn06347_c0: (3R)-3-Hydroxyacyl-CoA hydro-lyase | (R)-3-Hydroxyacyl-CoA ⇌ H2O + cis-2,3-Dehydroacyl-CoA | cytosol | 4.2.1.17 | QQR01419_1 | -
rxn07679_c0: rxn07679 | 3-Hydroxy-OPC8-CoA ⇌ H2O + trans-2-Enoyl-OPC8-CoA | cytosol | 4.2.1.74 | QQR01419_1 | -
rxn07683_c0: rxn07683 | 3-Hydroxy-OPC6-CoA ⇌ H2O + trans-2-Enoyl-OPC6-CoA | cytosol | 4.2.1.74 | QQR01419_1 | -
rxn07687_c0: rxn07687 | 3-Hydroxy-OPC4-CoA ⇌ H2O + trans-2-Enoyl-OPC4-CoA | cytosol | 4.2.1.74 | QQR01419_1 | -
rxn07882_c0: 3-hydroxy-5-methylhex-4-enoyl-CoA hydro-lyase | H2O + (2E)-5-Methylhexa-2,4-dienoyl-CoA ⇌ 3-Hydroxy-5-methylhex-4-enoyl-CoA | cytosol | 4.2.1.17 | QQR01419_1 | -
rxn08413_c0: 3-hydroxyacyl-CoA dehydratase (3-hydroxyoctadecanoyl-CoA) | (S)-3-Hydroxyoctadecanoyl-CoA ⇌ H2O + (2E)-Octadecenoyl-CoA | cytosol | 4.2.1.17 | QQR01419_1 | -
rxn08767_c0: 3-ketoacyl-CoA thiolase | CoA + 3-Oxostearoyl-CoA → H+ + Acetyl-CoA + Palmitoyl-CoA | cytosol | 2.3.1.9, 2.3.1.16 | QQQ98115_1 | -
rxn09476_c0: acyl-CoA oxidase (hexadecanoyl-CoA), peroxisomal | O2 + Palmitoyl-CoA → H2O2 + (2E)-Hexadecenoyl-CoA | cytosol | 1.3.3.6 | QQQ98179_1 | -
rxn09475_c0: acyl-CoA oxidase (octadecanoyl-CoA), peroxisomal | H+ + O2 + strcoa → H2O2 + (2E)-Octadecenoyl-CoA | cytosol | 1.3.3.6 | QQQ98179_1 | -
rxn09477_c0: acyl-CoA oxidase | O2 + Myristoyl-CoA → H2O2 + (2E)-Tetradecenoyl-CoA | cytosol | 1.3.3.6 | QQQ98179_1 | -
rxn09478_c0: acyl-CoA oxidase (dodecanoyl-CoA), peroxisomal | O2 + Lauroyl-CoA → H2O2 + (2E)-Dodecenoyl-CoA | cytosol | 1.3.3.6 | QQQ98179_1 | -
rxn09479_c0: acyl-CoA oxidase (decanoyl-CoA), peroxisomal | O2 + Decanoyl-CoA → H2O2 + (2E)-Decenoyl-CoA | cytosol | 1.3.3.6 | QQQ98179_1 | -
rxn11152_c0: Enoyl-CoA hydratase | H2O + H+ + Methacrylyl-CoA ⇌ 3-Hydroxyisobutyryl-CoA | cytosol | 4.2.1.17 | QQR01419_1 | -

Genes: QQQ98115_1, QQR01419_1, QQQ98179_1